One subsystem of EMBL GEMs Jonesia denitrificans DSM 20603, a genome-scale metabolic model of Jonesia denitrificans DSM 20603: 3 reactions and 4 genes.
The model file names no subsystems; reactions are grouped by the subsystem or pathway that their identifiers have in BiGG, VMH, KEGG or MetaCyc, so a group may be only a fragment of its pathway.

1. Murein D,D-carboxypeptidase (murein5p4p) (periplasm), EC 3.4.16.4
   H2O + Two linked disacharide pentapeptide and tetrapeptide murein units (uncrosslinked, middle of chain) -> D-Alanine + Two linked disacharide tetrapeptide murein units (uncrosslinked, middle of chain)  (periplasm)
   Genes: WP_015772373.1

2. Murein polymerizing transglycosylase
   2 Undecaprenyl-diphospho-N-acetylmuramoyl-(N-acetylglucosamine)-L-ala-D-glu-meso-2,6-diaminopimeloyl-D-ala-D-ala [cytosol] -> 2 H+ [cytosol] + 2 Undecaprenyl diphosphate [cytosol] + Two linked disacharide pentapeptide murein units (uncrosslinked, middle of chain) [periplasm]
   Genes: WP_083775119.1 or WP_083775188.1

3. Murein crosslinking transpeptidase 1A:(A2pm->D-ala) (periplasm)
   Two linked disacharide pentapeptide murein units (uncrosslinked, middle of chain) -> D-Alanine + Two disacharide linked murein units, pentapeptide crosslinked tetrapeptide (A2pm->D-ala) (middle of chain)  (periplasm)
   Genes: WP_012805951.1

Genes: WP_012805951.1, WP_015772373.1, WP_083775119.1, WP_083775188.1

Subsystem: Murein Biosynthesis